Organism: Spirosoma fluviale. Proteins placed by automatic annotation (unreviewed entries).

Member: anhydro-N-acetylmuramic acid kinase (EC 2.7.1.170). Genes: anmK (SAMN06269250_5128, A0A286GKL6)
  1,6-anhydro-N-acetyl-beta-muramate + ATP + H2O = N-acetyl-D-muramate 6-phosphate + ADP + H(+) [RHEA:24952]

Pathway: 1,6-anhydro-N-acetylmuramate degradation (amino-sugar metabolism) in Spirosoma fluviale.
